Organism: Apaloderma vittatum. Proteins placed by automatic annotation (unreviewed entries).

Sub-pathway: betaine aldehyde from choline (cytochrome c reductase route)
Step 1 of 1: choline dehydrogenase (EC 1.1.99.1). Genes: N311_10794 (A0A091NX48)
  choline + A = betaine aldehyde + AH2 [RHEA:17433]

Pathway: betaine biosynthesis via choline pathway (amine and polyamine biosynthesis) in Apaloderma vittatum.
